A KEGG organism pathway
Organism: Borreliella afzelii Tom3107 (Prokaryotes > Bacteria > Spirochaetota > Borreliella)
Projected from a reference pathway through KEGG orthologs, so not all of it need apply to this organism.

## Genes
P612_00680: long-chain fatty acid--CoA ligase [K01897; EC 6.2.1.3]
P612_03035: long-chain fatty acid--CoA ligase [K01897; EC 6.2.1.3]
P612_03555: mevalonate kinase [K00869; EC 2.7.1.36]
P612_00750: superoxide dismutase [K04564; EC 1.15.1.1]

The pathway described above: Peroxisome - Borreliella afzelii Tom3107
KEGG pathway baft04146
Class: Cellular Processes > Transport and catabolism
